Oxidative Phosphorylation in Gracilibacillus halophilus YIM C55 5
Subsystem of EMBL GEMs Gracilibacillus halophilus YIM C55 5, a genome-scale metabolic model of Gracilibacillus halophilus YIM C55 5. It holds 10 reactions and 17 genes.
The model file names no subsystems; reactions are grouped by the subsystem or pathway that their identifiers have in BiGG, VMH, KEGG or MetaCyc, so a group may be only a fragment of its pathway.

- Ubiquinone-8 [cytosol] + D-Glucose [periplasm] + H2O [periplasm] => Ubiquinol-8 [cytosol] + D-Gluconate [periplasm] + H+ [periplasm]. Glucose dehydrogenase (ubiquinone-8 as acceptor) (periplasm), encoded by WP_003473260.1.
- L-Lactate + Ubiquinone-8 => Pyruvate + Ubiquinol-8 in the cytosol. L-Lactate dehydrogenase (ubiquinone) (EC 1.1.2.3), encoded by WP_003468186.1 or (WP_003475110.1 and WP_003475112.1 and WP_003475113.1).
- L-Lactate + Menaquinone 8 => Menaquinol 8 + Pyruvate in the cytosol. L-Lactate dehydrogenase (menaquinone) (EC 1.1.2.3), encoded by WP_003468186.1 or (WP_003475110.1 and WP_003475112.1 and WP_003475113.1).
- H+ + Menaquinone 8 + NADH => Menaquinol 8 + NAD+ in the cytosol. NADH dehydrogenase (menaquinone-8 & 0 protons), encoded by WP_003466954.1.
- H+ + NADPH + Ubiquinone-8 => NADP+ + Ubiquinol-8 in the cytosol. NADPH Quinone Reductase (Ubiquinone-8), encoded by WP_003472568.1.
- H+ + Menaquinone 8 + NADPH => Menaquinol 8 + NADP+ in the cytosol. NADPH Quinone Reductase (Menaquinone-8), encoded by WP_003466954.1.
- NAD+ + NADPH => NADH + NADP+ in the cytosol. NAD transhydrogenase (EC 1.6.1.3), encoded by WP_003473665.1.
- 5 H+ + 3 NADH + Nitrite => 2 H2O + 3 NAD+ + Ammonium in the cytosol. Nitrite Reductase (NADH) (EC 1.7.1.4), encoded by WP_003467116.1 and WP_003467124.1.
- H+ + NADPH + Ubiquinone => NADP+ + Ubiquinol in the cytosol. QRr, encoded by WP_003471955.1.
- H+ + NADPH + Oxidized thioredoxin => NADP+ + Reduced thioredoxin in the cytosol. Thioredoxin reductase (NADPH) (EC 1.8.1.9), encoded by WP_003465006.1 or WP_003466211.1 or WP_003470819.1 or WP_003472893.1 or WP_003473549.1 or WP_003473649.1.